Target: Ttc34
Organism: Mus musculus (translated from human by orthology)
Identifier: Q8C0Q3
Protein name: Tetratricopeptide repeat protein 34

Regulation collected from pathway and interaction resources:
1. Smarca4 (SWI/SNF-related matrix-associated actin-dependent regulator of chromatin subfamily A member 4) regulates transcription of Ttc34 [PAZAR; PMID 19505939]